Pathway: beta-Alanine metabolism - Vigna unguiculata (cowpea)
KEGG pathway vun00410
Organism: Vigna unguiculata (cowpea) (Eukaryotes > Plants > Eudicots > Pea family)
Derived from the reference map by orthology, which does not show that the pathway is active here.
Class: Metabolism > Metabolism of other amino acids

## Pyrimidine degradation, uracil => beta-alanine, thymine => 3-aminoisobutanoate (module M00046, complete in this genome)
1) Uracil <=> 5,6-Dihydrouracil. 5,6-Dihydrouracil + NADP+ <=> Uracil + NADPH + H+ (R00978, EC 1.3.1.2). Catalysed by dihydropyrimidine dehydrogenase (NADP+): PYD1 (114182264).
2) 5,6-Dihydrouracil <=> 3-Ureidopropionate. 5,6-Dihydrouracil + H2O <=> 3-Ureidopropionate (R02269, EC 3.5.2.2). Catalysed by dihydropyrimidinase: 114188070, PYD2 (114195499).
3) 3-Ureidopropionate <=> beta-Alanine. 3-Ureidopropionate + H2O <=> beta-Alanine + CO2 + Ammonia (R00905, EC 3.5.1.6). Catalysed by beta-ureidopropionase: BETA-UP (114179492).
4) New starting compound: Thymine => (R)-5,6-Dihydrothymine. (R)-5,6-Dihydrothymine + NADP+ <=> Thymine + NADPH + H+ (R01415, EC 1.3.1.2). Catalysed by dihydropyrimidine dehydrogenase (NADP+): PYD1.
5) (R)-5,6-Dihydrothymine => (R)-3-Ureidoisobutyrate. (R)-5,6-Dihydrothymine + H2O <=> (R)-3-Ureidoisobutyrate (R03055, EC 3.5.2.2). Catalysed by dihydropyrimidinase: 114188070, PYD2.
6) (R)-3-Ureidoisobutyrate => (R)-3-Amino-2-methylpropanoate. (R)-3-Ureidoisobutyrate + H2O <=> (R)-3-Amino-2-methylpropanoate + CO2 + Ammonia (R04666, EC 3.5.1.6). Catalysed by beta-ureidopropionase: BETA-UP.

## Malonate semialdehyde pathway, propanoyl-CoA => acetyl-CoA (module M00013, partly present)
1) Propanoyl-CoA <=> Propenoyl-CoA. Reaction R04432 or R12356. No gene is listed for this step.
2) Propenoyl-CoA <=> 3-Hydroxypropionyl-CoA. 3-Hydroxypropionyl-CoA <=> Propenoyl-CoA + H2O (R03045, EC 4.2.1.17). Catalysed by enoyl-CoA hydratase: ECHIA (114179801).
3) 3-Hydroxypropionyl-CoA <=> 3-Hydroxypropanoate. 3-Hydroxypropanoate + CoA <=> 3-Hydroxypropionyl-CoA + H2O (R03158, EC 3.1.2.4). Catalysed by 3-hydroxyisobutyryl-CoA hydrolase: 114166343, 114166818, 114178375, 114180904, 114181117, 114181118, 114182756, 114186829, 114193042.
4) 3-Hydroxypropanoate <=> 3-Oxopropanoate. 3-Hydroxypropanoate + NAD+ <=> 3-Oxopropanoate + NADH + H+ (R01608, EC 1.1.1.59). Catalysed by 3-hydroxyisobutyrate/3-hydroxypropionate dehydrogenase: 114188962.
5) 3-Oxopropanoate => Acetyl-CoA. 3-Oxopropanoate + CoA + NAD+ <=> Acetyl-CoA + CO2 + NADH + H+ (R00705, EC 1.2.1.18, 1.2.1.27). Catalysed by malonate-semialdehyde dehydrogenase (acetylating) / methylmalonate-semialdehyde dehydrogenase: 114163665, ALDH6B2 (114177993), 114191663. Alternatively: 3-Oxopropanoate + CoA + NADP+ <=> Acetyl-CoA + CO2 + NADPH + H+ (R00706, EC 1.2.1.18). Catalysed by malonate-semialdehyde dehydrogenase (acetylating) / methylmalonate-semialdehyde dehydrogenase: 114163665, ALDH6B2, 114191663.

## Further reactions
beta-Alanine => Pantothenate. ATP + (R)-Pantoate + beta-Alanine <=> AMP + Diphosphate + Pantothenate (R02473, EC 6.3.2.1). Catalysed by pantoate--beta-alanine ligase: 114183426, 114191758.
L-Aspartate => beta-Alanine. L-Aspartate <=> beta-Alanine + CO2 (R00489, EC 4.1.1.15). Catalysed by glutamate decarboxylase: 114176337, 114176679, 114177373, 114179123, 114182353, 114182739, 114188225, 114193568.
Malonyl-CoA => Acetyl-CoA. Malonyl-CoA <=> Acetyl-CoA + CO2 (R00233, EC 4.1.1.9). Catalysed by malonyl-CoA decarboxylase: 114186982.
Spermine => Spermidine + 3-Aminopropanal. Spermine + Oxygen + H2O <=> Spermidine + 3-Aminopropanal + Hydrogen peroxide (R09076, EC 1.5.3.16, 1.5.3.17). Catalysed by spermine oxidase: 114163345, PAO5 (114177258); polyamine oxidase: 114169975, PAO1 (114189769); polyamine oxidase: PAO4 (114187577), 114187960, 114193147, 114194688.
3-Aminopropanal => beta-Alanine. 3-Aminopropanal + NAD+ + H2O <=> beta-Alanine + NADH + H+ (R00904, EC 1.2.1.3). Catalysed by aldehyde dehydrogenase (NAD+): 114162343, 114168619, 114173144, ALDH3F1 (114177158), 114178474, 114179110, 114179122, 114181107, 114184247, ALDH3H1 (114194483); aldehyde dehydrogenase family 7 member A1: ALDH7B4 (114163305).
Spermidine => 1,3-Diaminopropane + 4-Aminobutyraldehyde. Spermidine + Oxygen + H2O <=> 1,3-Diaminopropane + 4-Aminobutyraldehyde + Hydrogen peroxide (R01914, EC 1.5.3.14). Catalysed by polyamine oxidase: 114169975, PAO1.
4-Aminobutyraldehyde => 4-Aminobutanoate. 4-Aminobutyraldehyde + NAD+ + H2O <=> 4-Aminobutanoate + NADH + H+ (R02549, EC 1.2.1.3). Catalysed by aldehyde dehydrogenase (NAD+): 114162343, 114168619, 114173144, ALDH3F1, 114178474, 114179110, 114179122, 114181107, 114184247, ALDH3H1; aldehyde dehydrogenase family 7 member A1: ALDH7B4.
1,3-Diaminopropane => 3-Aminopropanal. 1,3-Diaminopropane + Oxygen + H2O <=> 3-Aminopropanal + Ammonia + Hydrogen peroxide (R03139, EC 1.4.3.21). Catalysed by primary-amine oxidase: 114164078, 114164171, 114164670, 114164680, 114167043, 114173439, 114175573, 114176534, 114177557, 114180751, 114190870, 114191415, 114192035, AO1 (114192143).
Spermidine => 3-Aminopropanal. Spermidine + Oxygen + H2O <=> Putrescine + 3-Aminopropanal + Hydrogen peroxide (R09077, EC 1.5.3.17). Catalysed by polyamine oxidase: PAO4, 114187960, 114193147, 114194688.

## Other genes on the map
114167041: acyl-coenzyme
114169770: acyl-coenzyme
114173920: peroxisomal acyl-coenzyme
114177891: peroxisomal acyl-coenzyme
ACX2 (114179259): acyl-coenzyme

## Modules complete in this genome
Pyrimidine degradation, uracil => beta-alanine, thymine => 3-aminoisobutanoate (M00046)
